Pathway: Two-component system - Bordetella pertussis 137
KEGG pathway bpeu02020
Organism: Bordetella pertussis 137 (Prokaryotes > Bacteria > Betaproteobacteria > Bordetella)
Genes are placed on KEGG's reference pathway by orthology. The organism may not use every step.
Class: Environmental Information Processing > Signal transduction

Two-component signal transduction systems enable bacteria to sense, respond, and adapt to changes in their environment or in their intracellular state. Each two-component system consists of a sensor protein-histidine kinase (HK) and a response regulator (RR). In the prototypical two-component pathway, the sensor HK phosphorylates its own conserved His residue in response to a signal(s) in the environment. Subsequently, the phosphoryl group of HK is transferred onto a specific Asp residue on the RR. The activated RR can then effect changes in cellular physiology, often by regulating gene expression. Two-component pathways thus often enable cells to sense and respond to stimuli by inducing changes in transcription.

Interactions and regulation (reference wiring, genes placed by orthology)
* Orthophosphate is linked to phoR (relation type not given).
* phoR activates phoB by phosphorylation.
* Potassium cation is linked to Q425_32020 [envZ] (relation type not given).
* Q425_32020 [envZ] activates ompR by phosphorylation.
* Copper is linked to Q425_2720 [cusS] (relation type not given).
* Q425_2720 [cusS] activates Q425_2730 [cusR] by phosphorylation.
* bvgS activates bvgA by phosphorylation.
* Potassium cation activates kdpD.
* kdpD activates kdpE by phosphorylation.
* kdpE induces expression of kdpA, kdpB and kdpC.
* Q425_39150 [tctE] activates Q425_39140 [tctD]/Q425_4750 [tctD] by phosphorylation.
* Q425_39140 [tctD]/Q425_4750 [tctD] induces expression of Q425_30310 [tctA]/Q425_39180 [tctA], Q425_30300 [tctB]/Q425_39170 [tctB] and Q425_3570 [tctC]/Q425_39160 [tctC]/Q425_6630 [tctC].
* glnD activates glnB.
* glnB activates glnL.
* glnL activates glnG by phosphorylation.
* Nitrogen is linked to glnL and Q425_35780 [ntrY] (relation type not given).
* Q425_35780 [ntrY] activates Q425_35770 [ntrX] by phosphorylation.
* rpoN induces expression of Q425_28320 [pilA].
* The complex of cheA + tsr group (tsr, tar, Q425_16420 [tsr], Q425_17710 [mcp]) + cheW activates cheY and cheB by phosphorylation.
* cheB inhibits tsr group by demethylation.
* Q425_24230 [regB] activates Q425_24240 [regA] by phosphorylation.
* Q425_24240 [regA] induces expression of cyt/Q425_15650 [CYC], petA, petB, petC, Q425_28800 [ccoO], Q425_28790 [ccoQ], Q425_28780 [ccoP], cydA/Q425_32040 [cydA], cydB/Q425_32030 [cydB] and Q425_36650 [cydX].
* flgM inhibits fliA.

Genes
* phoR (Q425_2740): phosphate regulon sensor protein [K07636; EC 2.7.13.3]
* phoB (Q425_2750): phosphate regulon transcriptional regulatory protein [K07657]
* pstS (Q425_10040): phosphate ABC transporter substrate-binding protein [K02040]
* Q425_32020: two-component sensor kinase [K07638; EC 2.7.13.3]
* ompR (Q425_32010): two component response regulator [K07659]
* ompR (Q425_5490): two component response regulator [K07659]
* mucD (Q425_21950): serine protease [K04771; EC 3.4.21.107]
* Q425_37440: HlyD family secretion protein [K07799]
* Q425_37450: AcrB/AcrD/AcrF family protein [K07788]
* Q425_37460: AcrB/AcrD/AcrF family protein [K07789]
* Q425_2720: two-component sensor kinase [K07644; EC 2.7.13.3]
* Q425_2730: two-component response regulator [K07665]
* flhD (Q425_9540): transcriptional activator FlhD [K02403]
* flhC (Q425_9550): transcriptional activator FlhC [K02402]
* flaA (Q425_9320): flagellin [K02406]
* fliA (Q425_9530): RNA polymerase sigma factor for flagellar operon [K02405]
* motA (Q425_9560): flagellar motor protein MotA [K02556]
* kdpD (Q425_21400): two component sensor protein [K07646; EC 2.7.13.3]
* kdpE (Q425_21410): two component system transcriptional regulatory protein [K07667]
* kdpA (Q425_21440): potassium-transporting ATPase subunit A [K01546]
* kdpB (Q425_21430): potassium-transporting ATPase subunit B [K01547; EC 7.2.2.6]
* kdpC (Q425_21420): potassium-transporting ATPase subunit C [K01548]
* Q425_39150: sensor kinase [K07649; EC 2.7.13.3]
* Q425_39140: response regulator protein [K07774]
* Q425_4750: two component response regulator [K07774]
* Q425_30310: hypothetical protein [K07793]
* Q425_39180: hypothetical protein [K07793]
* Q425_30300: hypothetical protein [K07794]
* Q425_39170: hypothetical protein [K07794]
* Q425_3570: hypothetical protein [K07795]
* Q425_39160: hypothetical protein [K07795]
* Q425_6630: hypothetical protein [K07795]
* Q425_1570: cytochrome oxidase assembly protein [K02259; EC 1.17.99.9]
* dnaA (Q425_3330): chromosomal replication initiation protein [K02313]
* dltA (Q425_23700): D-alanine--D-alanine ligase [K03367; EC 6.1.1.13]
* dltB (Q425_23690): protein involved in the transfer of D-alanine into teichoic acids [K03739]
* Q425_23660: acyl carrier protein [K14188; EC 6.1.1.13]
* dltD (Q425_23670): protein involved in the transfer of D-alanine into teichoic acids [K03740]
* bfeA (Q425_24570): outer membrane receptor FepA [K19611]
* citE (Q425_12140): citrate lyase subunit beta [K01644; EC 4.1.3.34]
* citE (Q425_17180): citrate lyase subunit beta [K01644; EC 4.1.3.34]
* Q425_13630: two-component response regulator [K07687]
* bvgS (Q425_17320): virulence sensor protein [K07679; EC 2.7.13.3]
* bvgA (Q425_17330): virulence factors transcription regulator [K07690]
* fimC (Q425_17370): outer membrane usher protein [K07347]
* fimD (Q425_17380): fimbrial adhesin [K07347]
* Q425_15470: hypothetical protein [K02651]
* Q425_20900: hypothetical protein [K02651]
* Q425_15510: hypothetical protein [K02279]
* Q425_20940: secretory protein [K02279]
* Q425_15520: type II secretion system protein [K02280]
* Q425_20950: secretory apparatus [K02280]
* Q425_15530: hypothetical protein [K02282]
* Q425_15550: hypothetical protein [K12510]
* Q425_20970: hypothetical protein [K12510]
* Q425_15570: lipoprotein [K27079]
* Q425_15590: hypothetical protein [K27080]
* glnD (Q425_12830): PII uridylyl-transferase [K00990; EC 2.7.7.59]
* glnB (Q425_11340): nitrogen regulatory protein [K04751]
* glnL (Q425_17770): nitrogen regulation protein NR(II) [K07708; EC 2.7.13.3]
* glnG (Q425_17780): nitrogen regulation protein NR(I) [K07712]
* Q425_35780: two-component sensor kinase [K13598; EC 2.7.13.3]
* Q425_35770: two-component response regulator [K13599]
* Q425_33810: short-chain fatty acids transporter [K02106]
* atoE (Q425_34090): short-chain fatty acids transporter [K02106]
* Q425_38930: short-chain fatty acids transporter [K02106]
* Q425_15210: 3-ketoacyl-CoA thiolase/acetyl-CoA acetyltransferase [K00626; EC 2.3.1.9]
* Q425_20630: hypothetical protein [K00626; EC 2.3.1.9]
* Q425_29510: acetyl-CoA acetyltransferase [K00626; EC 2.3.1.9]
* Q425_29900: beta-ketothiolase [K00626; EC 2.3.1.9]
* Q425_33890: thiolase [K00626; EC 2.3.1.9]
* Q425_35050: acetyl-CoA acetyltransferase [K00626; EC 2.3.1.9]
* Q425_38800: acetyl-CoA acetyltransferase [K00626; EC 2.3.1.9]
* rpoN (Q425_2490): RNA polymerase sigma-54 factor [K03092]
* Q425_28320: fimbrial protein [K02650]
* Q425_17710: methyl-accepting chemotaxis protein [K03406]
* tsr (Q425_12490): methyl-accepting chemotaxis protein I [K05874]
* tar (Q425_12500): methyl-accepting chemotaxis protein II [K05874]
* Q425_16420: methyl-accepting chemotaxis protein [K05874]
* tsr (Q425_9610): methyl-accepting chemotaxis protein I [K05874]
* cheW (Q425_9600): chemotaxis protein CheW [K03408]
* cheA (Q425_9590): chemotaxis protein CheA [K03407; EC 2.7.13.3]
* cheY (Q425_9640): chemotaxis protein CheY [K03413]
* cheB (Q425_9630): chemotaxis-specific methylesterase [K03412; EC 3.1.1.61, 3.5.1.44]
* Q425_11620: hypothetical protein [K11688]
* Q425_11720: mannitol ABC transporter substrate-binding protein [K11688]
* smoM (Q425_13530): mannitol ABC transporter substrate-binding protein [K11688]
* Q425_14640: C4-dicarboxylate ABC transporter substrate-binding protein [K11688]
* Q425_17210: hypothetical protein [K11688]
* Q425_17420: hypothetical protein [K11688]
* Q425_17450: hypothetical protein [K11688]
* Q425_18820: mannitol ABC transporter substrate-binding protein [K11688]
* Q425_22760: C4-dicarboxylate ABC transporter substrate-binding protein [K11688]
* Q425_23930: ABC transporter substrate-binding protein [K11688]
* Q425_35620: hypothetical protein [K11688]
* Q425_36920: C4-dicarboxylate ABC transporter substrate-binding protein [K11688]
* Q425_720: hypothetical protein [K11688]
* Q425_11640: hypothetical protein [K11689]
* Q425_13540: hypothetical protein [K11689]
* Q425_14620: hypothetical protein [K11689]
* Q425_17200: hypothetical protein [K11689]
* Q425_17410: hypothetical protein [K11689]
* Q425_17440: hypothetical protein [K11689]
* Q425_18810: hypothetical protein [K11689]
* Q425_22750: inner membrane transport protein [K11689]
* Q425_35560: hypothetical protein [K11689]
* Q425_11630: membrane permease [K11690]
* Q425_13550: hypothetical protein [K11690]
* Q425_14630: hypothetical protein [K11690]
* Q425_17190: hypothetical protein [K11690]
* Q425_18800: hypothetical protein [K11690]
* Q425_22740: hypothetical protein [K11690]
* Q425_35550: hypothetical protein [K11690]
* Q425_700: hypothetical protein [K11690]
* Q425_36910: hypothetical protein [K21393]
* gltL (Q425_33530): arginine ABC transporter ATP-binding protein [K10004; EC 7.4.2.1]
* gltL (Q425_560): arginine ABC transporter ATP-binding protein [K10004; EC 7.4.2.1]
* gltK (Q425_33520): glutamate/aspartate transport system permease [K10002]
* gltK (Q425_570): glutamate/aspartate transport system permease [K10002]
* gltJ (Q425_580): glutamate/aspartate transport system permease [K10003]
* Q425_33500: extracellular solute-binding protein [K10001]
* Q425_590: amino acid ABC transporter binding protein [K10001]
* Q425_24230: two component system, histidine kinase [K15011; EC 2.7.13.3]
* Q425_24240: two component system response regulator [K15012]
* petA (Q425_36500): ubiquinol-cytochrome C reductase iron-sulfur subunit [K00411; EC 7.1.1.8]
* petB (Q425_36510): cytochrome B [K00412]
* petC (Q425_36520): cytochrome C1 precursor [K00413]
* Q425_15650: cytochrome c [K08738]
* cyt (Q425_30220): cytochrome c-552 [K08738]
* Q425_28800: cbb3-type cytochrome c oxidase subunit II [K00405]
* Q425_28790: cytochrome C oxidase subunit CcoQ [K00407]
* Q425_28780: cytochrome C oxidase subunit III [K00406]
* Q425_32040: transmembrane cytochrome oxidase [K00425; EC 7.1.1.7]
* cydA (Q425_36670): cytochrome D ubiquinol oxidase subunit I [K00425; EC 7.1.1.7]
* Q425_32030: cytochrome oxidase [K00426; EC 7.1.1.7]
* cydB (Q425_36660): cytochrome D ubiquinol oxidase subunit II [K00426; EC 7.1.1.7]
* Q425_36650: hypothetical protein [K00424; EC 7.1.1.7]
* cyaE (Q425_33480): cyclolysin secretion protein [K12340]
* wza (Q425_18040): capsular polysaccharide export protein [K01991]
* ptpA (Q425_19750): low molecular weight protein-tyrosine-phosphatase [K25307; EC 3.1.3.48]
* fecI (Q425_10660): ECF family RNA polymerase sigma factor [K23514]
* hurI (Q425_34870): heme uptake regulator [K23514]
* fecR (Q425_10670): signal transduction protein [K07165]
* Q425_26040: hypothetical protein [K07165]
* hurR (Q425_34880): heme uptake transmembrane sensor [K07165]
* flgM (Q425_12360): negative regulator of flagellin synthesis [K02398]

Compounds on the reference map, across all species
Oxygen; Orthophosphate; Pyruvate; L-Glutamate; D-Glucose; Manganese; Oxaloacetate; Zinc cation; Succinate; L-Aspartate; L-Glutamine; Copper; Nitrite; D-Glucose 6-phosphate; Fumarate; (S)-Malate; Citrate; Acetoacetate; CO; Potassium cation; Nitrate; Hydrogen; Nickel; Magnesium cation; Ubiquinone; Nitric oxide; L-Noradrenaline; Nitrogen; L-Adrenaline; Menaquinone; L-Fucose; Trimethylamine N-oxide; Bacitracin; Tetrathionate; (3R)-3-Hydroxydodecanoyl-[acyl-carrier protein]; 2-Demethylmenaquinone; Fe-enterobactin; Vancomycin; Lead; Polymyxin B; N-(3-(S)-Hydroxybutyryl)homoserine lactone; 3-Hydroxy-palmitic acid methyl ester; Ramoplanin A2; Colistin sulfate; Fe3+; AI-2; 3',5'-Cyclic diGMP; CAI-1; 12-Methyltetradecanoic acid; cis-11-Methyl-2-dodecenoic acid; AIP-1; CSP; AIP-2; AIP-3; AIP-4; AgrD1 peptide

Related pathways
* Oxidative phosphorylation; Peptidoglycan biosynthesis; Nitrogen metabolism; Bacterial chemotaxis; Flagellar assembly; Bacterial secretion system
